Flagellar assembly - Pseudomonas siliginis
KEGG pathway psii02040
Organism: Pseudomonas siliginis (Prokaryotes > Bacteria > other Gammaproteobacteria > Pseudomonas)
The steps and any description are KEGG's general ones. This genome's genes are matched to them by orthology.
Only part of this genome's gene assignments is listed here.
Class: Cellular Processes > Cell motility

Genes
  flgA (NF676_20245): flagellar basal body P-ring formation protein FlgA [K02386]
  flgB (NF676_20230): flagellar basal-body rod protein FlgB [K02387]
  flgC (NF676_20225): flagellar basal-body rod protein FlgC [K02388]
  flgD (NF676_20220): flagellar basal-body rod modification protein FlgD [K02389]
  flgE (NF676_20215): flagellar hook protein FlgE [K02390]
  flgG (NF676_07890): flagellar basal-body rod protein FlgG [K02392]
  flgH (NF676_07895): flagellar L-ring protein FlgH [K02393]
  flgJ (NF676_07905): peptidoglycan hydrolase FlgJ [K02395]
  flgK (NF676_07910): flagellar hook-associated protein 1 [K02396]
  flgM (NF676_20250): negative regulator of flagellin synthesis FlgM [K02398]
  flhA (NF676_08150): flagellar biosynthesis protein FlhA [K02400]
  flhB (NF676_08130): flagellar biosynthesis protein FlhB [K02401]
  fliA (NF676_08165): RNA polymerase sigma factor FliA [K02405]
  NF676_08005: flagellin domain-containing protein [K02406]
  fliD (NF676_08015): flagellar hook-associated protein 2 [K02407]
  fliE (NF676_08045): flagellar hook-basal body complex protein FliE [K02408]
  fliF (NF676_08050): flagellar M-ring protein FliF [K02409]
  fliG (NF676_08055): flagellar motor switch protein FliG [K02410]
  fliH (NF676_08060): flagellar assembly protein FliH [K02411]
  fliI (NF676_08065): flagellum-specific ATP synthase [K02412; EC 7.4.2.8]
  fliJ (NF676_08070): flagellar protein FliJ [K02413]
  fliL (NF676_08095): flagellar protein FliL [K02415]
  fliL (NF676_26075): flagellar protein FliL [K02415]
  fliM (NF676_08100): flagellar motor switch protein FliM [K02416]
  fliN (NF676_08105): flagellar motor switch protein FliN [K02417]
  fliO (NF676_08110): flagellar protein FliO/FliZ [K02418]
  fliP (NF676_08115): flagellar biosynthesis protein FliP [K02419]
  fliQ (NF676_08120): flagellar biosynthesis protein FliQ [K02420]
  fliR (NF676_08125): flagellar biosynthesis protein FliR [K02421]
  fliS (NF676_08020): flagellar secretion chaperone FliS [K02422]
  tcyJ (NF676_01655): cystine ABC transporter substrate-binding protein [K02424]
  NF676_25830: transporter substrate-binding domain-containing protein [K02424]
  motA (NF676_03215): flagellar motor stator protein MotA [K02556]
  NF676_08190: flagellar motor protein [K02556]
  motB (NF676_03220): flagellar motor protein MotB [K02557]
  motD (NF676_08195): flagellar motor protein MotD [K02557]
  rpoD (NF676_24680): RNA polymerase primary sigma factor [K03086]
  NF676_08030: sigma-54 dependent transcriptional regulator [K10941]
  NF676_21455: OmpA family protein [K21218]
